CRHR2
Organism: Pan troglodytes

Ligands in cell-cell communication lists:
- CRH: listed by ConnectomeDB2025; inferred from the human pair; PMID 11123370, 15450949, 8536644
- SLC50A1: listed by ConnectomeDB2025; inferred from the human pair; PMID 11329063
- UCN: listed by ConnectomeDB2025; inferred from the human pair; PMID 11123370, 11416224, 15450949, 8612563, 9423932
- UCN2: listed by ConnectomeDB2025; inferred from the human pair; PMID 11226328, 11329063, 11416224, 15450949
- UCN3: listed by ConnectomeDB2025; inferred from the human pair; PMID 11416224, 15450949